# Thiamine metabolism - Xylanimonas protaetiae
KEGG pathway xya00730
Organism: Xylanimonas protaetiae (Prokaryotes > Bacteria > Actinomycetota > Xylanimonas)
Derived from the reference map by orthology, which does not show that the pathway is active here.
Class: Metabolism > Metabolism of cofactors and vitamins

Thiamine salvage pathway, HMP/HET => TMP (module M00899, complete in this genome):
1) 5-(2-Hydroxyethyl)-4-methylthiazole => 4-Methyl-5-(2-phosphooxyethyl)thiazole. ATP + 5-(2-Hydroxyethyl)-4-methylthiazole <=> ADP + 4-Methyl-5-(2-phosphooxyethyl)thiazole (R04448, EC 2.7.1.50). Catalysed by hydroxyethylthiazole kinase: ET471_11435.
2) New starting compound: 4-Amino-5-hydroxymethyl-2-methylpyrimidine => 4-Amino-2-methyl-5-(phosphooxymethyl)pyrimidine. ATP + 4-Amino-5-hydroxymethyl-2-methylpyrimidine <=> ADP + 4-Amino-2-methyl-5-(phosphooxymethyl)pyrimidine (R03471, EC 2.7.1.49). Catalysed by hydroxymethylpyrimidine/phosphomethylpyrimidine kinase: ET471_11425.
3) 4-Amino-2-methyl-5-(phosphooxymethyl)pyrimidine => 4-Amino-5-hydroxymethyl-2-methylpyrimidine diphosphate. ATP + 4-Amino-2-methyl-5-(phosphooxymethyl)pyrimidine <=> ADP + 4-Amino-5-hydroxymethyl-2-methylpyrimidine diphosphate (R04509, EC 2.7.4.7). Catalysed by hydroxymethylpyrimidine/phosphomethylpyrimidine kinase: ET471_11425.
4) 4-Amino-5-hydroxymethyl-2-methylpyrimidine diphosphate + 4-Methyl-5-(2-phosphooxyethyl)thiazole => Thiamin monophosphate. 4-Amino-5-hydroxymethyl-2-methylpyrimidine diphosphate + 4-Methyl-5-(2-phosphooxyethyl)thiazole <=> Diphosphate + Thiamin monophosphate (R03223, EC 2.5.1.3). Catalysed by thiamine-phosphate pyrophosphorylase: thiE (ET471_11430).

Thiamine biosynthesis, archaea, AIR (+ NAD+) => TMP/TPP (module M00896, partly present):
1) Glycine + NAD+ => ADP-5-ethyl-4-methylthiazole-2-carboxylate. Reaction R12026. No gene is listed for this step.
2) ADP-5-ethyl-4-methylthiazole-2-carboxylate => 2-(2-Carboxy-4-methylthiazol-5-yl)ethyl phosphate. Reaction R10711. No gene is listed for this step.
3) New starting compound: Aminoimidazole ribotide => 4-Amino-2-methyl-5-(phosphooxymethyl)pyrimidine. Reaction R03472. No gene is listed for this step.
4) 4-Amino-2-methyl-5-(phosphooxymethyl)pyrimidine => 4-Amino-5-hydroxymethyl-2-methylpyrimidine diphosphate. Reaction R04509 (ET471_11425), as in step 3 of module M00899.
5) 4-Amino-5-hydroxymethyl-2-methylpyrimidine diphosphate + 2-(2-Carboxy-4-methylthiazol-5-yl)ethyl phosphate => Thiamin monophosphate. 4-Amino-5-hydroxymethyl-2-methylpyrimidine diphosphate + 2-(2-Carboxy-4-methylthiazol-5-yl)ethyl phosphate <=> Thiamin monophosphate + Diphosphate + CO2 (R10712, EC 2.5.1.3). Catalysed by thiamine-phosphate pyrophosphorylase: thiE.
6) Thiamin monophosphate => Thiamin diphosphate. ATP + Thiamin monophosphate <=> ADP + Thiamin diphosphate (R00617, EC 2.7.4.16). Catalysed by thiamine-monophosphate kinase: ET471_17300.

Further reactions:
- Thiamin monophosphate => Thiamine. Thiamin monophosphate + H2O <=> Thiamine + Orthophosphate (R02135, EC 3.1.3.100). Catalysed by ribosome biogenesis GTPase / thiamine phosphate phosphatase: ET471_01345.
- Thiamin diphosphate => Thiamin monophosphate. Thiamin diphosphate + H2O <=> Thiamin monophosphate + Orthophosphate (R00615, EC 3.6.1.-). Catalysed by ribosome biogenesis GTPase / thiamine phosphate phosphatase: ET471_01345.
- Thiamin diphosphate => Thiamin triphosphate. Thiamin diphosphate + ADP <=> Thiamin triphosphate + AMP (R11319, EC 2.7.4.3). Catalysed by adenylate kinase: ET471_08675.
- D-Glyceraldehyde 3-phosphate + Pyruvate => 1-Deoxy-D-xylulose 5-phosphate. Pyruvate + D-Glyceraldehyde 3-phosphate <=> 1-Deoxy-D-xylulose 5-phosphate + CO2 (R05636, EC 2.2.1.7). Catalysed by 1-deoxy-D-xylulose-5-phosphate synthase: dxs (ET471_15295).
- [Enzyme]-cysteine + L-Cysteine => [Enzyme]-S-sulfanylcysteine. [Enzyme]-cysteine + L-Cysteine <=> [Enzyme]-S-sulfanylcysteine + L-Alanine (R07460, EC 2.8.1.7). Catalysed by cysteine desulfurase: ET471_00550.

Modules complete in this genome:
- Thiamine salvage pathway, HMP/HET => TMP (M00899)
